Organism: Acromyrmex insinuator. Proteins placed by automatic annotation (unreviewed entries).

Other members. Genes: Lipt1 (G6Z75_0004739, A0A836EN01)

Pathway: protein lipoylation via exogenous pathway (protein modification) in Acromyrmex insinuator.
